Histidine metabolism in Achromobacter xylosoxidans ERR2221244
Subsystem of AGORA2 Achromobacter xylosoxidans ERR2221244, a genome-scale metabolic model of Achromobacter xylosoxidans ERR2221244, version 2.01. It holds 17 reactions and 31 genes.

1. ATP phosphoribosyltransferase (ATPPRT), EC 2.4.2.17
   ATP + 5-Phospho-alpha-D-ribose 1-diphosphate → Diphosphate + 1-(5-Phosphoribosyl)-ATP  (cytosol)
   Genes: ERR2221244.contigs.RAST.CDS.3140 or (ERR2221244.contigs.RAST.CDS.470 and unknown gene)
   MetaNetX MNXR68424

2. phosphoribosyl-ATP pyrophosphatase (PRATPP), EC 3.6.1.31
   H2O + 1-(5-Phosphoribosyl)-ATP → H+ + Diphosphate + 1-(5-Phosphoribosyl)-AMP  (cytosol)
   Genes: ERR2221244.contigs.RAST.CDS.3147 and ERR2221244.contigs.RAST.CDS.3148
   MetaNetX MNXR4426

3. phosphoribosyl-AMP cyclohydrolase (PRAMPC), EC 3.5.4.19
   H2O + 1-(5-Phosphoribosyl)-AMP → 1-(5-Phosphoribosyl)-5-[(5-phosphoribosylamino)methylideneamino]imidazole-4-carboxamide  (cytosol)
   Genes: ERR2221244.contigs.RAST.CDS.3148 and ERR2221244.contigs.RAST.CDS.3147
   MetaNetX MNXR4424

4. 1-(5-phosphoribosyl)-5-[(5-phosphoribosylamino)methylideneamino)imidazole-4-carboxamide isomerase (PRMICI), EC 5.3.1.16
   1-(5-Phosphoribosyl)-5-[(5-phosphoribosylamino)methylideneamino]imidazole-4-carboxamide ⇌ 5-[(5-phospho-1-deoxyribulos-1-ylamino)methylideneamino]-1-(5-phosphoribosyl)imidazole-4-carboxamide  (cytosol)
   Genes: ERR2221244.contigs.RAST.CDS.3145
   MetaNetX MNXR4439

5. Imidazole-glycerol-3-phosphate synthase (IG3PS), EC 2.4.2.-
   L-glutamine + 5-[(5-phospho-1-deoxyribulos-1-ylamino)methylideneamino]-1-(5-phosphoribosyl)imidazole-4-carboxamide → 5-Amino-1-(5-Phospho-D-ribosyl)imidazole-4-carboxamide + D-erythro-1-(Imidazol-4-yl)glycerol 3-phosphate + L-glutamate + H+  (cytosol)
   Genes: ERR2221244.contigs.RAST.CDS.3146 and (ERR2221244.contigs.RAST.CDS.3144 or ERR2221244.contigs.RAST.CDS.2545)
   MetaNetX MNXR31741

6. imidazoleglycerol-phosphate dehydratase (IGPDH), EC 4.2.1.19
   D-erythro-1-(Imidazol-4-yl)glycerol 3-phosphate → H2O + 3-(Imidazol-4-yl)-2-oxopropyl phosphate  (cytosol)
   Genes: ERR2221244.contigs.RAST.CDS.3143
   MetaNetX MNXR3090

7. Histidinol-phosphate aminotransferase (EC 2.6.1.9) (HSTPTr)
   2-Oxoglutarate + L-Histidinol phosphate ⇌ L-glutamate + 3-(Imidazol-4-yl)-2-oxopropyl phosphate  (cytosol)
   Genes: ERR2221244.contigs.RAST.CDS.4078 and (ERR2221244.contigs.RAST.CDS.3142 or ERR2221244.contigs.RAST.CDS.476)
   MetaNetX MNXR31722

8. Nforglu[c] amidohydrolase (NFORGLUAH), EC 3.5.1.68
   H2O + N-Formyl-L-glutamate ⇌ Formate + L-glutamate  (cytosol)
   Genes: ERR2221244.contigs.RAST.CDS.4990
   MetaNetX MNXR31971

9. histidinol-phosphatase (HISTP), EC 3.1.3.15
   H2O + L-Histidinol phosphate → L-Histidinol + phosphate  (cytosol)
   Genes: ERR2221244.contigs.RAST.CDS.234 or ERR2221244.contigs.RAST.CDS.2327
   MetaNetX MNXR2969

10. L-histidinol:NAD+ oxidoreductase (HISTDOX)
   L-Histidinol + NAD+ ⇌ H+ + L-Histidinal + NADH  (cytosol)
   Genes: ERR2221244.contigs.RAST.CDS.3141
   MetaNetX MNXR58251

11. L-histidinal:NAD+ oxidoreductase (HISTLOX)
   H2O + L-Histidinal + NAD+ → 2 H+ + L-histidine + NADH  (cytosol)
   Genes: ERR2221244.contigs.RAST.CDS.3141
   MetaNetX MNXR59227

12. Histidase (HISD), EC 4.3.1.3
   L-histidine → Ammonium + Urocanate  (cytosol)
   Genes: ERR2221244.contigs.RAST.CDS.3038 or ERR2221244.contigs.RAST.CDS.5125
   MetaNetX MNXR83116

13. Urocanase (URCN), EC 4.2.1.49
   H2O + Urocanate → 4-Imidazolone-5-propanoate  (cytosol)
   Genes: ERR2221244.contigs.RAST.CDS.3040 or ERR2221244.contigs.RAST.CDS.5122
   KEGG R02914; MetaNetX MNXR105150

14. Imidazolonepropionase (IZPN), EC 3.5.2.7
   4-Imidazolone-5-propanoate + H2O → N-Formimidoyl-L-glutamate + H+  (cytosol)
   Genes: ERR2221244.contigs.RAST.CDS.3037
   Rhea 23663; KEGG R02288; MetaNetX MNXR100896

15. formimidoylglutamase (FGLU), EC 3.5.3.8
   N-Formimidoyl-L-glutamate + H2O + H+ → Formamide + L-glutamate  (cytosol)
   Genes: ERR2221244.contigs.RAST.CDS.1669
   MetaNetX MNXR33152

16. Imidazole Acetaldeyde Dehydrogenase (IMACTD), EC 1.2.1.3
   H2O + imidazole-4-acetaldehyde + NAD+ → 2 H+ + imidazol-4-ylacetate + NADH  (cytosol)
   Genes: ERR2221244.contigs.RAST.CDS.2032 or ERR2221244.contigs.RAST.CDS.4893 or ERR2221244.contigs.RAST.CDS.1333 or ERR2221244.contigs.RAST.CDS.529 or ERR2221244.contigs.RAST.CDS.2951 or ERR2221244.contigs.RAST.CDS.232
   Rhea 31062; KEGG R04065; MetaNetX MNXR95745

17. iad[c] amidohydrolase (INHINDH), EC 3.5.1.4
   H2O + Indole-3-acetamide → indole-3-acetate + Ammonium  (cytosol)
   Genes: (ERR2221244.contigs.RAST.CDS.2769 or ERR2221244.contigs.RAST.CDS.4650) or ERR2221244.contigs.RAST.CDS.1183
   MetaNetX MNXR81679